Bipolaris sorokiniana Step 82 post secure gene annotations (JorgeAEP/JorgeEspejel_MasterThesis): genome-scale metabolic model of Bipolaris sorokiniana
File 88_post_remove_disconnected_bh4_pair.xml in the GitHub repository JorgeAEP/JorgeEspejel_MasterThesis.
source_checkpoint: /home/tlu/Desktop/Jorge/VS CODE/Bipolaris__sorokiniana/03_intermediate_models/52_post_G00146_GPI_terminal_biomass_use/52_post_G00146_GPI_terminal_biomass_use.xml
barley_AF_medium: AF22 carbon-matched plus riboflavin, thiamine, folate, biotin, nicotinate, 4-aminobenzoate, and Fe2+
AF_transport_status: Provisional scenario medium infrastructure where newly added; no transporter GPR assigned.

The model has 2221 reactions, 1860 metabolites and 1261 genes. Metabolites by compartment: cytosol 1807, extracellular 53.

Subsystems (reactions, genes):
- G group3: 195, 269
- Purine metabolism: 97, 66
- Steroid hormone biosynthesis: 66, 46
- Reactions with no subsystem: 63, 6
- Cysteine and methionine metabolism: 56, 57
- Pyrimidine metabolism: 54, 31
- Exchange and demand reactions: 54, 0
- Flavonoid biosynthesis: 53, 24
- Tryptophan metabolism: 51, 76
- Steroid biosynthesis: 48, 61
- Fatty acid biosynthesis: 47, 33
- Glycerophospholipid metabolism: 47, 59
- Glycine, serine and threonine metabolism: 45, 77
- Phenylpropanoid biosynthesis: 45, 31
- Arginine and proline metabolism: 41, 49
- Inositol phosphate metabolism: 41, 36
- Tyrosine metabolism: 40, 40
- Cyanoamino acid metabolism: 39, 43
- Pyruvate metabolism: 38, 79
- Valine, leucine and isoleucine degradation: 38, 63
- Sesquiterpenoid and triterpenoid biosynthesis: 37, 10
- One carbon pool by folate: 36, 50
- Glyoxylate and dicarboxylate metabolism: 34, 60
- Fatty acid degradation: 33, 44
- Lipoic acid metabolism: 32, 18
- Alanine, aspartate and glutamate metabolism: 32, 44
- Glucosinolate biosynthesis: 32, 10
- Biosynthesis of unsaturated fatty acids: 31, 22
- Glycolysis / Gluconeogenesis: 30, 63
- Pentose phosphate pathway: 30, 71
- Fatty acid elongation: 30, 16
- Sphingolipid metabolism: 29, 31
- Galactose metabolism: 27, 45
- Phenylalanine, tyrosine and tryptophan biosynthesis: 27, 22
- Lysine degradation: 26, 47
- Propanoate metabolism: 26, 41
- Fructose and mannose metabolism: 26, 39
- Aflatoxin biosynthesis: 25, 41
- N-Glycan biosynthesis: 25, 40
- Butanoate metabolism: 24, 56
- Pentose and glucuronate interconversions: 24, 42
- Folate biosynthesis: 24, 21
- Carotenoid biosynthesis: 24, 16
- Arginine biosynthesis: 23, 26
- Amino sugar and nucleotide sugar metabolism: 23, 25
- Nicotinate and nicotinamide metabolism: 23, 28
- Methane metabolism: 23, 33
- Other carbon fixation pathways: 23, 40
- Citrate cycle (TCA cycle): 22, 31
- Glutathione metabolism: 22, 24
- Terpenoid backbone biosynthesis: 21, 24
- Glycerolipid metabolism: 21, 60
- Primary bile acid biosynthesis: 21, 25
- Starch and sucrose metabolism: 20, 35
- Pantothenate and CoA biosynthesis: 20, 34
- Isoquinoline alkaloid biosynthesis: 20, 24
- Histidine metabolism: 20, 25
- Arachidonic acid metabolism: 20, 24
- Carbon fixation by Calvin cycle: 19, 22
- beta-Alanine metabolism: 19, 38
- Metabolism of xenobiotics by cytochrome P450: 19, 34
- Nitrogen metabolism: 18, 15
- Porphyrin metabolism: 18, 15
- Phenylalanine metabolism: 18, 30
- Valine, leucine and isoleucine biosynthesis: 17, 12
- Glycosylphosphatidylinositol (GPI)-anchor biosynthesis: 16, 19
- Vitamin B6 metabolism: 15, 11
- Lysine biosynthesis: 15, 16
- Ether lipid metabolism: 15, 18
- Various types of N-glycan biosynthesis: 14, 24
- Staurosporine biosynthesis: 14, 24
- Riboflavin metabolism: 13, 20
- Ascorbate and aldarate metabolism: 13, 28
- Benzoate degradation: 13, 18
- Sulfur metabolism: 13, 19
- Thiamine metabolism: 13, 13
- Diterpenoid biosynthesis: 13, 11
- Biotin metabolism: 12, 12
- Stilbenoid, diarylheptanoid and gingerol biosynthesis: 12, 9
- Isoflavonoid biosynthesis: 12, 7
- Insect hormone biosynthesis: 11, 34
- Biosynthesis of various nucleotide sugars: 10, 10
- Selenocompound metabolism: 10, 11
- Retinol metabolism: 9, 57
- D-Amino acid metabolism: 9, 12
- Tropane, piperidine and pyridine alkaloid biosynthesis: 9, 12
- Caffeine metabolism: 9, 8
- Biosynthesis of various plant secondary metabolites: 8, 9
- Styrene degradation: 8, 17
- Cutin, suberine and wax biosynthesis: 8, 16
- Aminobenzoate degradation: 7, 16
- Biosynthesis of various other secondary metabolites: 7, 17
- Aminoacyl-tRNA biosynthesis: 7, 9
- Linoleic acid metabolism: 7, 27
- C5-Branched dibasic acid metabolism: 6, 9
- Taurine and hypotaurine metabolism: 6, 6
- Streptomycin biosynthesis: 6, 9
- Sulfur cycle: 6, 8
- Indole alkaloid biosynthesis: 6, 8
- Ubiquinone and other terpenoid-quinone biosynthesis: 6, 14
- alpha-Linolenic acid metabolism: 6, 14
- Betalain biosynthesis: 5, 8
- Caprolactam degradation: 5, 16
- Polyketide sugar unit biosynthesis: 5, 2
- Pinene, camphor and geraniol degradation: 5, 8
- Degradation of flavonoids: 5, 12
- Nitrogen cycle: 4, 2
- Zeatin biosynthesis: 4, 1
- Flavone and flavonol biosynthesis: 4, 8
- Atrazine degradation: 3, 3
- Carbapenem biosynthesis: 3, 3
- Monobactam biosynthesis: 3, 4
- Other types of O-glycan biosynthesis: 3, 5
- Sulfoquinovose metabolism: 2, 3
- Mycolic acid biosynthesis: 2, 6
- Teichoic acid biosynthesis: 2, 2
- Biosynthesis of various siderophores: 2, 1
- Steroid degradation: 2, 12
- Toluene degradation: 2, 4
- Chlorocyclohexane and chlorobenzene degradation: 2, 1
- Naphthalene degradation: 2, 3
- Glycosaminoglycan degradation: 2, 2
- Phosphonate and phosphinate metabolism: 2, 2
- Dioxin degradation: 1, 1
- Xylene degradation: 1, 1
- Neomycin, kanamycin and gentamicin biosynthesis: 1, 2
- Novobiocin biosynthesis: 1, 5
- Phenazine biosynthesis: 1, 2
- Benzoxazinoid biosynthesis: 1, 1
- Penicillin and cephalosporin biosynthesis: 1, 7
- Chloroalkane and chloroalkene degradation: 1, 3
- Polycyclic aromatic hydrocarbon degradation: 1, 3
- Acarbose and validamycin biosynthesis: 1, 1
- Biosynthesis of vancomycin group antibiotics: 1, 1
- Biosynthesis of enediyne antibiotics: 1, 10
- Mannose type O-glycan biosynthesis: 1, 3
- Monoterpenoid biosynthesis: 1, 4
- Biosynthesis of various alkaloids: 1, 1
- Prodigiosin biosynthesis: 1, 6
- Biosynthesis of various antibiotics: 1, 1

Biomass reaction Bipolaris sorokiniana biomass reaction: 0.00358617 Mannitol + 0.00901271 alpha,alpha-Trehalose + 0.00945886 CoA + 0.0170697 Thiamin diphosphate + 0.0162989 Tetrahydrofolate + 0.0192898 Riboflavin + 0.00462107 dAMP + 0.00467192 dCMP + 0.00467253 dGMP + 0.00438163 dTMP + 0.0216514 (9Z)-Octadecenoic acid + 0.014518 Linoleate + 0.000728119 (9Z,12Z,15Z)-Octadecatrienoic acid + 0.0149556 Hexadecanoic acid + 0.000443861 Tetradecanoic acid + 0.0294408 1-Acylglycerol + 0.0213982 Triacylglycerol + 0.00362569 Cardiolipin + 0.0064218 1-Acyl-sn-glycero-3-phosphocholine + 0.0102237 1-Acyl-sn-glycero-3-phosphoethanolamine + 0.0117116 Phosphatidylcholine + 0.0111599 Phosphatidylethanolamine + 0.00497975 1-Phosphatidyl-D-myo-inositol + 0.00546353 Phosphatidylserine + 0.000215511 Episterol + 0.00882845 Ergosterol + 0.000176446 Lanosterol + 0.0783253 Glycine + 1.40317 L-Alanine + 0.0239344 L-Arginine + 0.0209873 L-Asparagine + 0.0916085 L-Aspartate + 0.016422 L-Cysteine + 0.953163 L-Glutamate + 0.16024 L-Glutamine + 0.00383332 L-Histidine + 0.0087751 L-Isoleucine + 0.00980747 L-Leucine + 0.0353165 L-Lysine + 0.00133562 L-Methionine + 0.00218278 L-Phenylalanine + 0.0866064 L-Proline + 0.0643945 L-Serine + 0.0415944 L-Threonine + 0.000470502 L-Tryptophan + 0.00447445 L-Tyrosine + 0.0718871 L-Valine + 0.0278122 AMP + 0.0212935 CMP + 0.0310693 GMP + 0.0284193 UMP + 0.00851276 Heme A + 0.442829 UDP-N-acetyl-alpha-D-glucosamine + 1.43782 UDP-glucose + 0.0186362 1,2-Diacyl-sn-glycerol =>